RNA biosynthesis > RNA polymerase II-dependent transcription > transcription co-activation > SAGA complex > SPT recruitment module > component HAF/TAF1
Anthoceros agrestis, MapMan bin assignment (PLAZA 5.0)

Identifier: 15.3.4.3.3.4
Parent bin: RNA biosynthesis > RNA polymerase II-dependent transcription > transcription co-activation > SAGA complex > SPT recruitment module

Genes assigned to this bin (1):
- AagrBONN_evm.TU.Sc2ySwM_117.3403
